Organism: Brenneria salicis ATCC 15712 = DSM 30166. Proteins placed by automatic annotation (unreviewed entries).

Sub-pathway: S-adenosylmethioninamine from S-adenosyl-L-methionine
Step 1 of 1: adenosylmethionine decarboxylase (EC 4.1.1.50). Genes: speD (DES54_11119, A0A366I731)
  S-adenosyl-L-methionine + H(+) = S-adenosyl 3-(methylsulfanyl)propylamine + CO2 [RHEA:15981]

Pathway: S-adenosylmethioninamine biosynthesis (amine and polyamine biosynthesis) in Brenneria salicis ATCC 15712 = DSM 30166.
